L-lysine biosynthesis via AAA pathway in Microchloropsis gaditana

Class: Amino-acid biosynthesis. Proteins placed by automatic annotation (unreviewed entries).

Sub-pathway: L-alpha-aminoadipate from 2-oxoglutarate
Step 3 of 5: homoaconitate hydratase (EC 4.2.1.36). Genes: Naga_100145g3 (W7U0U8)
  (2R,3S)-homoisocitrate = cis-homoaconitate + H2O [RHEA:15485]
